Glutathione biosynthesis in Tianweitania sediminis

Class: Sulfur metabolism. Proteins placed by automatic annotation (unreviewed entries).

Sub-pathway: glutathione from L-cysteine and L-glutamate
Step 2 of 2: glutathione synthase (EC 6.3.2.3). Genes: gshB (J5Y06_02370, A0A8J7UJN1)
  gamma-L-glutamyl-L-cysteine + glycine + ATP = glutathione + ADP + phosphate + H(+) [RHEA:13557]
